MapMan bin: Photosynthesis > photophosphorylation > photosystem I > assembly and maintenance > assembly factor (YCF3)
Species: Gossypium hirsutum
Database: MapMan bin assignment (PLAZA 5.0)
Identifier: 1.1.4.3.3
Parent bin: Photosynthesis > photophosphorylation > photosystem I > assembly and maintenance

Genes assigned to this bin (1):
- Gohir.A08G157400
